A KEGG organism pathway
Organism: Variovorax xiamenensis (Prokaryotes > Bacteria > Betaproteobacteria > Variovorax)
Projected from a reference pathway through KEGG orthologs, so not all of it need apply to this organism.
Only part of this genome's gene assignments is listed here.

Reaction sequence 1:
1) Pimeloyl-[acyl-carrier protein] => 8-Amino-7-oxononanoate. Pimeloyl-[acyl-carrier protein] + L-Alanine <=> 8-Amino-7-oxononanoate + Acyl-carrier protein + CO2 (R10124, EC 2.3.1.47). Catalysed by 8-amino-7-oxononanoate synthase: bioF (SFB74_16120).
2) New starting compound: Pimeloyl-CoA => 8-Amino-7-oxononanoate. Pimeloyl-CoA + L-Alanine <=> 8-Amino-7-oxononanoate + CoA + CO2 (R03210, EC 2.3.1.47). Catalysed by 8-amino-7-oxononanoate synthase: bioF.
3) 8-Amino-7-oxononanoate => 7,8-Diaminononanoate. S-Adenosyl-L-methionine + 8-Amino-7-oxononanoate <=> S-Adenosyl-4-methylthio-2-oxobutanoate + 7,8-Diaminononanoate (R03231, EC 2.6.1.62). Catalysed by adenosylmethionine---8-amino-7-oxononanoate aminotransferase: bioA (SFB74_16115).
4) 7,8-Diaminononanoate => Dethiobiotin. ATP + 7,8-Diaminononanoate + CO2 <=> ADP + Orthophosphate + Dethiobiotin (R03182, EC 6.3.3.3). Catalysed by dethiobiotin synthetase: bioD (SFB74_16125).
5) Dethiobiotin => Biotin. Dethiobiotin + Sulfur donor + 2 S-Adenosyl-L-methionine + 2 e- + 2 H+ <=> Biotin + 2 L-Methionine + 2 5'-Deoxyadenosine (R01078, EC 2.8.1.6). Catalysed by biotin synthase: bioB (SFB74_13600).

Reaction sequence 2 (genes listed for only part of it):
1) Malonyl-[acyl-carrier protein] => Malonyl-[acp] methyl ester. Reaction R09543.
2) Malonyl-[acp] methyl ester => 3-Ketoglutaryl-[acp] methyl ester. Malonyl-[acp] methyl ester + Malonyl-[acyl-carrier protein] <=> 3-Ketoglutaryl-[acp] methyl ester + CO2 + Acyl-carrier protein (R10115, EC 2.3.1.179). Catalysed by 3-oxoacyl-[acyl-carrier-protein] synthase II: fabF (SFB74_08655).
3) 3-Ketoglutaryl-[acp] methyl ester => 3-Hydroxyglutaryl-[acp] methyl ester. 3-Ketoglutaryl-[acp] methyl ester + NADPH + H+ <=> 3-Hydroxyglutaryl-[acp] methyl ester + NADP+ (R10116, EC 1.1.1.100). Catalysed by 3-oxoacyl-[acyl-carrier protein] reductase: SFB74_31480.
4) 3-Hydroxyglutaryl-[acp] methyl ester => Enoylglutaryl-[acp] methyl ester. Reaction R10117.
5) Enoylglutaryl-[acp] methyl ester => Glutaryl-[acp] methyl ester. Enoylglutaryl-[acp] methyl ester + NADPH + H+ <=> Glutaryl-[acp] methyl ester + NADP+ (R10118, EC 1.3.1.10). Catalysed by enoyl-[acyl-carrier protein] reductase I: fabI (SFB74_15800).
6) Glutaryl-[acp] methyl ester => 3-Ketopimeloyl-[acp] methyl ester. Glutaryl-[acp] methyl ester + Malonyl-[acyl-carrier protein] <=> 3-Ketopimeloyl-[acp] methyl ester + CO2 + Acyl-carrier protein (R10119, EC 2.3.1.179). Catalysed by 3-oxoacyl-[acyl-carrier-protein] synthase II: fabF.
7) 3-Ketopimeloyl-[acp] methyl ester => 3-Hydroxypimeloyl-[acp] methyl ester. 3-Ketopimeloyl-[acp] methyl ester + NADPH + H+ <=> 3-Hydroxypimeloyl-[acp] methyl ester + NADP+ (R10120, EC 1.1.1.100). Catalysed by 3-oxoacyl-[acyl-carrier protein] reductase: SFB74_31480.
8) 3-Hydroxypimeloyl-[acp] methyl ester => Enoylpimeloyl-[acp] methyl ester. Reaction R10121.
9) Enoylpimeloyl-[acp] methyl ester => Pimeloyl-[acyl-carrier protein] methyl ester. Enoylpimeloyl-[acp] methyl ester + NADPH + H+ <=> Pimeloyl-[acyl-carrier protein] methyl ester + NADP+ (R10122, EC 1.3.1.10). Catalysed by enoyl-[acyl-carrier protein] reductase I: fabI.
10) Pimeloyl-[acyl-carrier protein] methyl ester => Pimeloyl-[acyl-carrier protein]. Reaction R09725.

Further reactions:
- 8-Amino-7-(carboxyamino)nonanoate => Dethiobiotin. 8-Amino-7-(carboxyamino)nonanoate + ATP <=> Dethiobiotin + ADP + Orthophosphate (R12934, EC 6.3.3.3). Catalysed by dethiobiotin synthetase: bioD.

The pathway described above: Biotin metabolism - Variovorax xiamenensis
KEGG pathway vaw00780
Class: Metabolism > Metabolism of cofactors and vitamins

Biotin (vitamin H or vitamin B7) is the essential cofactor of biotin-dependent carboxylases, such as pyruvate carboxylase and acetyl-CoA carboxylase. Mammals cannot synthesize biotin, while in bacteria, fungi, and plants it is synthesized from pimelate thioester through different pathways. In E. coli and many organisms, pimelate thioester is derived from malonyl-ACP. The pathway starts with the methylation to malonyl-ACP methyl ester, followed by the fatty acid chain elongation cycle to form pimeloyl-ACP methyl ester, which is then demethylated to form pimeloyl-ACP. Pimeloyl-ACP is converted to biotin through the final four steps in the biotin bicyclic ring assembly, which are conserved among biotin-producing organisms. In B. subtilis, biotin is derived from pimeloyl-ACP formed by oxidative cleavage of long-chain acyl-ACPs. Some bacteria synthesize biotin from pimeloyl-CoA derived from pimelate. Biotin is covalently attached to biotin-dependent carboxylase by biotin protein ligase, also known as holocarboxylase synthase in mammals, to form an active holocarboxylase. After degradation of the biotinylated carboxylase into biocytin, it is further degraded by biotinidase to release free biotin, which is recycled in holocarboxylase synthesis. Biotin is catabolized by beta-oxidation of the valeric acid side chain or oxidation of sulfur in the heterocyclic ring.

Modules complete in this genome:
- Biotin biosynthesis, pimeloyl-ACP/CoA => biotin (M00123)
